CTP biosynthesis via salvage pathway in Manihot esculenta

Class: Pyrimidine metabolism. Proteins placed by automatic annotation (unreviewed entries).

Sub-pathway: CTP from cytidine
Step 1 of 3: uridine/cytidine kinase (EC 2.7.1.48). Genes: MANES_05G202600v8 (A0A251KYP5), MANES_15G159500v8 (A0A2C9UGN0), MANES_15G152400v8 (A0A2C9UH73)
  cytidine + ATP = CMP + ADP + H(+) [RHEA:24674]
  uridine + ATP = UMP + ADP + H(+) [RHEA:16825]
